Pathway: Virion - Lassa virus and SFTS virus - Phyllostomus hastatus (greater spear-nosed bat)
KEGG pathway phas03273
Organism: Phyllostomus hastatus (greater spear-nosed bat) (Eukaryotes > Animals > Mammals > Chiroptera)
Derived from the reference map by orthology, which does not show that the pathway is active here.
Class: Genetic Information Processing > Information processing in viruses

Genes
  DAG1 (123830421): dystroglycan 1 [K06265]
  TFRC (123826990): transferrin receptor [K06503]
  LAMP1 (123807613): lysosome-associated membrane glycoprotein 1 isoform X1 [K06528]
  LAMP2 (123827717): lysosome-associated membrane glycoprotein 2 isoform X1 [K06528]
  123826568: CD209 antigen-like protein 2 isoform X1 [K06563]
  NRP2 (123829540): neuropilin-2 isoform X1 [K06819]
  MYH11 (123806258): myosin-11 isoform X1 [K10352]
  MYH10 (123809230): myosin-10 isoform X1 [K10352]
  MYH9 (123816090): myosin-9 isoform X1 [K10352]
  MYH14 (123830199): myosin-14 isoform X1 [K10352]
  PCDH1 (123806664): protocadherin-1 isoform X1 [K16498]
  PCDH7 (123815665): protocadherin-7 isoform X1 [K16498]
  PCDH20 (123818643): protocadherin-20 [K16498]
  PCDH9 (123818769): protocadherin-9 isoform X1 [K16498]
  PCDH11X (123824287): protocadherin-11 X-linked [K16498]
